Organism: Perca flavescens. Proteins placed by automatic annotation (unreviewed entries).

Member: 3-hydroxyisobutyrate dehydrogenase (EC 1.1.1.31). Genes: EPR50_G00150710 (A0A484CQG8), EPR50_G00065770 (A0A484D9E2)
  3-hydroxy-2-methylpropanoate + NAD(+) = 2-methyl-3-oxopropanoate + NADH + H(+) [RHEA:17681]
Member: 3-hydroxyisobutyryl-CoA hydrolase (EC 3.1.2.4). Genes: EPR50_G00121080 (A0A484CW98)
  3-hydroxy-2-methylpropanoyl-CoA + H2O = 3-hydroxy-2-methylpropanoate + CoA + H(+) [RHEA:20888]

Pathway: L-valine degradation (amino-acid degradation) in Perca flavescens.
